Organism: Mesocricetibacter intestinalis. Proteins placed by automatic annotation (unreviewed entries).

Sub-pathway: UDP from UMP (UMPK route)
Step 1 of 1: UMP kinase (EC 2.7.4.22). Genes: pyrH (EDC45_0142, A0A4R6VC72)
  UMP + ATP = UDP + ADP [RHEA:24400]

Sub-pathway: CTP from UDP
Step 2 of 2: CTP synthase (glutamine hydrolyzing) (EC 6.3.4.2). Genes: pyrG (EDC45_0078, A0A4R6VFA4)
  UTP + L-glutamine + ATP + H2O = CTP + L-glutamate + ADP + phosphate + 2 H(+) [RHEA:26426]
  L-glutamine + H2O = L-glutamate + NH4(+) [RHEA:15889]
  UTP + NH4(+) + ATP = CTP + ADP + phosphate + 2 H(+) [RHEA:16597]

Pathway: CTP biosynthesis via de novo pathway (pyrimidine metabolism) in Mesocricetibacter intestinalis.
